# Taurine and hypotaurine metabolism - Sporomusa termitida
KEGG pathway sted00430
Organism: Sporomusa termitida (Prokaryotes > Bacteria > other Bacillota > Sporomusa)
Genes are placed on KEGG's reference pathway by orthology. The organism may not use every step.
Class: Metabolism > Metabolism of other amino acids

Phosphate acetyltransferase-acetate kinase pathway, acetyl-CoA => acetate (module M00579, complete in this genome):
(1) Acetyl-CoA <=> Acetyl phosphate. Acetyl-CoA + Orthophosphate <=> CoA + Acetyl phosphate (R00230, EC 2.3.1.8). Catalysed by putative phosphotransacetylase: pduL_1 (SPTER_19610).
(2) Acetyl phosphate <=> Acetate. ATP + Acetate <=> ADP + Acetyl phosphate (R00315, EC 2.7.2.1). Catalysed by acetate kinase: ackA (SPTER_17410).

Further reactions:
Sulfoacetate => Sulfoacetyl-CoA. Sulfoacetate + CoA + ATP <=> Sulfoacetyl-CoA + AMP + Diphosphate (R13030, EC 6.2.1.-). Catalysed by sulfoacetate-CoA ligase: sauT (SPTER_04800).
2-Hydroxyethanesulfonate => Acetaldehyde. 2-Hydroxyethanesulfonate <=> Acetaldehyde + Sulfite (R12763, EC 4.4.1.38). Catalysed by isethionate sulfite-lyase: cutC_1 (SPTER_02740), cutC_2 (SPTER_04740); isethionate sulfite-lyase activating enzyme: csdA (SPTER_02750), cutD_1 (SPTER_04750).
L-Glutamate => 2-Oxoglutarate. L-Glutamate + NAD+ + H2O <=> 2-Oxoglutarate + Ammonia + NADH + H+ (R00243, EC 1.4.1.2). Catalysed by glutamate dehydrogenase: gdhA (SPTER_35660).
Taurine + Pyruvate <=> Sulfoacetaldehyde + L-Alanine (R05652, EC 2.6.1.77). Catalysed by taurine-pyruvate aminotransferase: tpa (SPTER_40040).
L-Alanine <=> Pyruvate. L-Alanine + NAD+ + H2O <=> Pyruvate + Ammonia + NADH + H+ (R00396, EC 1.4.1.1). Catalysed by alanine dehydrogenase: ald (SPTER_46840).

Modules complete in this genome:
Phosphate acetyltransferase-acetate kinase pathway, acetyl-CoA => acetate (M00579)
